Pathway: Quorum sensing - Rickettsia oklahomensis
KEGG pathway rof02024
Organism: Rickettsia oklahomensis (Prokaryotes > Bacteria > Alphaproteobacteria > Rickettsia)
Projected from a reference pathway through KEGG orthologs, so not all of it need apply to this organism.
Only part of this genome's gene assignments is listed here.
Class: Cellular Processes > Cellular community - prokaryotes

## Genes
  secA (AAGW17_05025): preprotein translocase subunit SecA [K03070; EC 7.4.2.8]
  secB (AAGW17_01895): preprotein translocase subunit SecB [K03071]
  secE (AAGW17_02220): preprotein translocase subunit SecE [K03073]
  secG (AAGW17_01940): preprotein translocase subunit SecG [K03075]
  secY (AAGW17_00230): preprotein translocase subunit SecY [K03076]
  ffh (AAGW17_02295): signal recognition particle subunit SRP54 [K03106; EC 3.6.5.4]
  ftsY (AAGW17_00910): fused signal recognition particle receptor [K03110]
  yajC (AAGW17_05080): preprotein translocase subunit YajC [K03210]
  yidC (AAGW17_01775): YidC/Oxa1 family membrane protein insertase [K03217]
